Organism: Umbelopsis vinacea. Proteins placed by automatic annotation (unreviewed entries).

Other members. Genes: INT44_006996 (A0A8H7PFQ7), INT44_008764 (A0A8H7PG95), INT44_008765 (A0A8H7PGF7), INT44_007130 (A0A8H7PH63), INT44_007759 (A0A8H7PJW0), INT44_000499 (A0A8H7PLN5), INT44_007212 (A0A8H7PLV3), INT44_007513 (A0A8H7PMD0), INT44_007451 (A0A8H7PMH3), INT44_003496 (A0A8H7PUC8), INT44_003570 (A0A8H7PUY2), INT44_003760 (A0A8H7PV20), INT44_005590 (A0A8H7Q0S0), INT44_005327 (A0A8H7Q7W4), INT44_000836 (A0A8H7QA27), INT44_005326 (A0A8H7QA64), INT44_004088 (A0A8H7UK44), INT44_004463 (A0A8H7UKG4), INT44_004087 (A0A8H7UMS4), INT44_000664 (A0A8H7UR54)

Pathway: protein ubiquitination (protein modification) in Umbelopsis vinacea.
